# Clade-specific metabolism > Brassicaceae > glucosinolate biosynthesis > methylthioalkylmalate isomerase heterodimer > small subunit

Organism: Oropetium thomaeum
Source: MapMan bin assignment (PLAZA 5.0)

Genes assigned to this bin (1):
- Ot_Chr1_g21260

Identifier: 30.1.1.3.2
Parent bin: Clade-specific metabolism > Brassicaceae > glucosinolate biosynthesis > methylthioalkylmalate isomerase heterodimer
